Organism: Sinocyclocheilus anshuiensis. Proteins placed by automatic annotation (unreviewed entries).

Sub-pathway: acetoacetyl-CoA from succinyl-CoA
Step 1 of 1: 3-oxoacid CoA-transferase (EC 2.8.3.5). Genes: LOC107703571 (A0A671M1A8), LOC107667551 (A0A671PDD7), LOC107686394 (A0A671SVY4)
  a 3-oxo acid + succinyl-CoA = a 3-oxoacyl-CoA + succinate [RHEA:24564]
Step 1 of 1: 3-oxoacid CoA-transferase (EC 2.8.3.5). Genes: LOC107703571 (A0A671M132), LOC107667551 (A0A671PFQ3), LOC107681133 (A0A671R3M2), LOC107686394 (A0A671SY39)
  a 3-oxo acid + succinyl-CoA = a 3-oxoacyl-CoA + succinate [RHEA:24564]
  acetoacetate + succinyl-CoA = acetoacetyl-CoA + succinate [RHEA:25480]

Pathway: succinyl-CoA degradation (ketone metabolism) in Sinocyclocheilus anshuiensis.
